Organism: Streptococcus oralis subsp. oralis. Proteins placed by automatic annotation (unreviewed entries).

Sub-pathway: (S)-3-hydroxy-3-methylglutaryl-CoA from (R)-mevalonate
Step 1 of 1: hydroxymethylglutaryl-CoA reductase (EC 1.1.1.88). Genes: B7712_08165 (A0A1X1I8E6)
  (R)-mevalonate + 2 NAD(+) + CoA = (3S)-3-hydroxy-3-methylglutaryl-CoA + 2 NADH + 2 H(+) [RHEA:14833]

Pathway: (R)-mevalonate degradation (metabolic intermediate metabolism) in Streptococcus oralis subsp. oralis.
